A KEGG organism pathway
Organism: Pectobacterium polonicum (Prokaryotes > Bacteria > Enterobacteria > Pectobacterium)
The steps and any description are KEGG's general ones. This genome's genes are matched to them by orthology.
Only part of this genome's gene assignments is listed here.

Reactions:
  Trinitrotoluene => 4-Hydroxylamino-2,6-dinitrotoluene. Trinitrotoluene + 2 NADPH + 2 H+ <=> 4-Hydroxylamino-2,6-dinitrotoluene + 2 NADP+ + H2O (R08014, EC 1.-.-.-). Catalysed by nitroreductase: nfsA (LW347_08810).
  Trinitrotoluene => 4-Hydroxylamino-2,6-dinitrotoluene. Trinitrotoluene + 2 NADH + 2 H+ <=> 4-Hydroxylamino-2,6-dinitrotoluene + 2 NAD+ + H2O (R08017, EC 1.-.-.-). Catalysed by nitroreductase: nfsA.
  Trinitrotoluene => 2-Hydroxylamino-4,6-dinitrotoluene. Trinitrotoluene + 2 NADH + 2 H+ <=> 2-Hydroxylamino-4,6-dinitrotoluene + 2 NAD+ + H2O (R08042, EC 1.-.-.-). Catalysed by nitroreductase: nfsA.

Name of this pathway: Nitrotoluene degradation - Pectobacterium polonicum
KEGG pathway ppoo00633
Class: Metabolism > Xenobiotics biodegradation and metabolism
